Hydrogen sulfide biosynthesis in Mariniphaga anaerophila

Class: Sulfur metabolism. Proteins placed by automatic annotation (unreviewed entries).

Sub-pathway: sulfite from sulfate
Step 1 of 3: sulfate adenylyltransferase (EC 2.7.7.4). Genes: cysD (SAMN05444274_103127, A0A1M4XU55)
  sulfate + ATP + H(+) = adenosine 5'-phosphosulfate + diphosphate [RHEA:18133]
Step 1 of 3: sulfate adenylyltransferase (EC 2.7.7.4); adenylyl-sulfate kinase (EC 2.7.1.25). Genes: cysN (SAMN05444274_103128, A0A1M4XUP8)
  sulfate + ATP + H(+) = adenosine 5'-phosphosulfate + diphosphate [RHEA:18133]
  adenosine 5'-phosphosulfate + ATP = 3'-phosphoadenylyl sulfate + ADP + H(+) [RHEA:24152]

Sub-pathway: hydrogen sulfide from sulfite (NADPH route)
Step 1 of 1: assimilatory sulfite reductase (NADPH) (EC 1.8.1.2). Genes: cysI (SAMN05444274_11097, A0A1M5F081)
  hydrogen sulfide + 3 NADP(+) + 3 H2O = sulfite + 3 NADPH + 4 H(+) [RHEA:13801]
